DNA replication in Klebsiella pneumoniae subsp. ozaenae

Class: Genetic information processing. Proteins placed by automatic annotation (unreviewed entries).

Member: ribonucleoside-diphosphate reductase (EC 1.17.4.1). Genes: nrdA (NCTC5050_01515, A0A377ZCD6), nrdF (NCTC5050_00999, A0A378AEL1)
  a 2'-deoxyribonucleoside 5'-diphosphate + [thioredoxin]-disulfide + H2O = a ribonucleoside 5'-diphosphate + [thioredoxin]-dithiol [RHEA:23252]
Other members. Genes: nrdB (NCTC5050_01514, A0A378A1Z5)
